Organism: Glycine max
Source: MapMan bin assignment (PLAZA 5.0)

Genes assigned to this bin (2):
- LOC100783171 (mitotic checkpoint serine/threonine-protein kinase BUB1)
- LOC100802272 (mitotic checkpoint serine/threonine-protein kinase BUB1)

MapMan bin: Cell cycle organisation > mitosis and meiosis > sister chromatid separation > spindle assembly checkpoint machinery > mitotic checkpoint kinase (BUB1)
Identifier: 13.3.4.5.1
Parent bin: Cell cycle organisation > mitosis and meiosis > sister chromatid separation > spindle assembly checkpoint machinery
